Polypeptide chain elongation in Lottiidibacillus patelloidae

Class: Protein biosynthesis. Proteins placed by automatic annotation (unreviewed entries).

Other members. Genes: efp (CIB95_04505, A0A263BVP5)
